A KEGG organism pathway
Organism: Peribacillus asahii (Prokaryotes > Bacteria > Bacilli > Peribacillus)
Derived from the reference map by orthology, which does not show that the pathway is active here.

[Reaction sequence 1]
(1) L-Aspartate => 4-Phospho-L-aspartate. ATP + L-Aspartate <=> ADP + 4-Phospho-L-aspartate (R00480, EC 2.7.2.4). Catalysed by aspartate kinase: lysC (BAOM_0607), lysC (BAOM_1717), lysC (BAOM_4029).
(2) 4-Phospho-L-aspartate => L-Aspartate 4-semialdehyde. L-Aspartate 4-semialdehyde + Orthophosphate + NADP+ <=> 4-Phospho-L-aspartate + NADPH + H+ (R02291, EC 1.2.1.11). Catalysed by aspartate-semialdehyde dehydrogenase: asd (BAOM_1716).
(3) L-Aspartate 4-semialdehyde => (2S,4S)-4-Hydroxy-2,3,4,5-tetrahydrodipicolinate. L-Aspartate 4-semialdehyde + Pyruvate <=> (2S,4S)-4-Hydroxy-2,3,4,5-tetrahydrodipicolinate + H2O (R10147, EC 4.3.3.7). Catalysed by 4-hydroxy-tetrahydrodipicolinate synthase: dapA (BAOM_1278), dapA (BAOM_1718).
(4) (2S,4S)-4-Hydroxy-2,3,4,5-tetrahydrodipicolinate => 2,3,4,5-Tetrahydrodipicolinate. 2,3,4,5-Tetrahydrodipicolinate + NAD+ + H2O <=> (2S,4S)-4-Hydroxy-2,3,4,5-tetrahydrodipicolinate + NADH + H+ (R04198, EC 1.17.1.8). Catalysed by 4-hydroxy-tetrahydrodipicolinate reductase: dapB (BAOM_3510). Alternatively: 2,3,4,5-Tetrahydrodipicolinate + NADP+ + H2O <=> (2S,4S)-4-Hydroxy-2,3,4,5-tetrahydrodipicolinate + NADPH + H+ (R04199, EC 1.17.1.8). Catalysed by 4-hydroxy-tetrahydrodipicolinate reductase: dapB.
(5) 2,3,4,5-Tetrahydrodipicolinate => N-Acetyl-L-2-amino-6-oxopimelate. 2,3,4,5-Tetrahydrodipicolinate + Acetyl-CoA + H2O <=> N-Acetyl-L-2-amino-6-oxopimelate + CoA (R04364, EC 2.3.1.89). Catalysed by tetrahydrodipicolinate N-acetyltransferase: dapH (BAOM_1482).
(6) N-Acetyl-L-2-amino-6-oxopimelate => N6-Acetyl-LL-2,6-diaminoheptanedioate. N6-Acetyl-LL-2,6-diaminoheptanedioate + 2-Oxoglutarate <=> N-Acetyl-L-2-amino-6-oxopimelate + L-Glutamate (R04467, EC 2.6.1.-). Catalysed by aminotransferase: patA (BAOM_1464).
(7) N6-Acetyl-LL-2,6-diaminoheptanedioate <=> LL-2,6-Diaminoheptanedioate. N6-Acetyl-LL-2,6-diaminoheptanedioate + H2O <=> Acetate + LL-2,6-Diaminoheptanedioate (R02733, EC 3.5.1.47). Catalysed by N-acetyldiaminopimelate deacetylase: BAOM_1483.
(8) LL-2,6-Diaminoheptanedioate <=> meso-2,6-Diaminoheptanedioate (R02735, EC 5.1.1.7). Catalysed by diaminopimelate epimerase: dapF (BAOM_3195).
(9) meso-2,6-Diaminoheptanedioate => L-Lysine. meso-2,6-Diaminoheptanedioate <=> L-Lysine + CO2 (R00451, EC 4.1.1.20). Catalysed by diaminopimelate decarboxylase: lysA (BAOM_3587).

[Reaction sequence 2 (genes listed for only part of it)]
(1) L-Aspartate => 4-Phospho-L-aspartate. Reaction R00480 (lysC), as in step 1 of reaction sequence 1.
(2) 4-Phospho-L-aspartate => L-Aspartate 4-semialdehyde. Reaction R02291 (asd), as in step 2 of reaction sequence 1.
(3) L-Aspartate 4-semialdehyde => (2S,4S)-4-Hydroxy-2,3,4,5-tetrahydrodipicolinate. Reaction R10147 (dapA), as in step 3 of reaction sequence 1.
(4) (2S,4S)-4-Hydroxy-2,3,4,5-tetrahydrodipicolinate => 2,3,4,5-Tetrahydrodipicolinate. Reaction R04198 (dapB), as in step 4 of reaction sequence 1. Alternatively: Reaction R04199 (dapB), as in step 4 of reaction sequence 1.
(5) 2,3,4,5-Tetrahydrodipicolinate => N-Succinyl-2-L-amino-6-oxoheptanedioate. Reaction R04365. No gene is listed for this step.
(6) N-Succinyl-2-L-amino-6-oxoheptanedioate <=> N-Succinyl-LL-2,6-diaminoheptanedioate. N-Succinyl-LL-2,6-diaminoheptanedioate + 2-Oxoglutarate <=> N-Succinyl-2-L-amino-6-oxoheptanedioate + L-Glutamate (R04475, EC 2.6.1.17). Catalysed by acetylornithine/N-succinyldiaminopimelate aminotransferase: BAOM_1068.
(7) N-Succinyl-LL-2,6-diaminoheptanedioate => LL-2,6-Diaminoheptanedioate. N-Succinyl-LL-2,6-diaminoheptanedioate + H2O <=> Succinate + LL-2,6-Diaminoheptanedioate (R02734, EC 3.5.1.18). Catalysed by succinyl-diaminopimelate desuccinylase: dapE (BAOM_4158).
(8) LL-2,6-Diaminoheptanedioate <=> meso-2,6-Diaminoheptanedioate. Reaction R02735 (dapF), as in step 8 of reaction sequence 1.
(9) meso-2,6-Diaminoheptanedioate => L-Lysine. Reaction R00451 (lysA), as in step 9 of reaction sequence 1.

[Further reactions]
- 2,3,4,5-Tetrahydrodipicolinate <=> LL-2,6-Diaminoheptanedioate. LL-2,6-Diaminoheptanedioate + 2-Oxoglutarate <=> 2,3,4,5-Tetrahydrodipicolinate + L-Glutamate + H2O (R07613, EC 2.6.1.83). Catalysed by LL-diaminopimelate aminotransferase: BAOM_2011.
- meso-2,6-Diaminoheptanedioate => UDP-N-acetylmuramoyl-L-alanyl-gamma-D-glutamyl-meso-2,6-diaminopimelate. ATP + UDP-N-acetylmuramoyl-L-alanyl-D-glutamate + meso-2,6-Diaminoheptanedioate <=> ADP + Orthophosphate + UDP-N-acetylmuramoyl-L-alanyl-gamma-D-glutamyl-meso-2,6-diaminopimelate (R02788, EC 6.3.2.13). Catalysed by UDP-N-acetylmuramoyl-L-alanyl-D-glutamate--2,6-diaminopimelate ligase: murE (BAOM_1561), murE (BAOM_3394).
- UDP-N-acetylmuramoyl-L-alanyl-gamma-D-glutamyl-meso-2,6-diaminopimelate => UDP-N-acetylmuramoyl-L-alanyl-D-glutamyl-6-carboxy-L-lysyl-D-alanyl-D-alanine. ATP + UDP-N-acetylmuramoyl-L-alanyl-gamma-D-glutamyl-meso-2,6-diaminopimelate + D-Alanyl-D-alanine <=> ADP + Orthophosphate + UDP-N-acetylmuramoyl-L-alanyl-D-glutamyl-6-carboxy-L-lysyl-D-alanyl-D-alanine (R04617, EC 6.3.2.10). Catalysed by UDP-N-acetylmuramoyl-tripeptide--D-alanyl-D-alanine ligase: murF (BAOM_0354).
- L-Homoserine <=> L-Aspartate 4-semialdehyde. L-Homoserine + NAD+ <=> L-Aspartate 4-semialdehyde + NADH + H+ (R01773, EC 1.1.1.3). Catalysed by homoserine dehydrogenase: BAOM_4483, BAOM_1243.
- L-Homoserine <=> L-Aspartate 4-semialdehyde. L-Homoserine + NADP+ <=> L-Aspartate 4-semialdehyde + NADPH + H+ (R01775, EC 1.1.1.3). Catalysed by homoserine dehydrogenase: BAOM_4483, BAOM_1243.

The pathway described above: Lysine biosynthesis - Peribacillus asahii
KEGG pathway pasa00300
Class: Metabolism > Amino acid metabolism

[Modules complete in this genome]
- Lysine biosynthesis, DAP aminotransferase pathway, aspartate => lysine (M00527)
- Lysine biosynthesis, acetyl-DAP pathway, aspartate => lysine (M00525)
